Organism: Chromobacterium violaceum ATCC 12472. Proteins placed by automatic annotation (unreviewed entries).

Member: methylenetetrahydrofolate reductase (NADH) (EC 1.5.1.54); methylenetetrahydrofolate reductase [NAD(P)H] (EC 1.5.1.20). Genes: metF (CV_0966, Q7NZF6)
  (6S)-5-methyl-5,6,7,8-tetrahydrofolate + NAD(+) = (6R)-5,10-methylene-5,6,7,8-tetrahydrofolate + NADH + H(+) [RHEA:19821]

Pathway: tetrahydrofolate interconversion (one-carbon metabolism) in Chromobacterium violaceum ATCC 12472.
